Oxidative Phosphorylation in Ruegeria atlantica CECT 4292
Subsystem of EMBL GEMs Ruegeria atlantica CECT 4292, a genome-scale metabolic model of Ruegeria atlantica CECT 4292. It holds 19 reactions and 24 genes.
The model file names no subsystems; reactions are grouped by the subsystem or pathway that their identifiers have in BiGG, VMH, KEGG or MetaCyc, so a group may be only a fragment of its pathway.

- 2 H+ [cytosol] + 0.5 O2 [cytosol] + Ubiquinol-8 [cytosol] → H2O [cytosol] + Ubiquinone-8 [cytosol] + 2 H+ [periplasm]. Cytochrome oxidase bd (ubiquinol-8: 2 protons) (periplasm), encoded by cydB [WP_058276124_1] and RUA4292_RS02225 [WP_058276156_1].
- 4 H+ [cytosol] + 0.5 O2 [cytosol] + Ubiquinol-8 [cytosol] → H2O [cytosol] + Ubiquinone-8 [cytosol] + 4 H+ [periplasm]. Cytochrome oxidase bo3 (ubiquinol-8: 4 protons) (periplasm), encoded by RUA4292_RS08435 [WP_058277206_1] and RUA4292_RS08440 [WP_058277207_1] and WP_058277248.1 and WP_082637049.1.
- Formate [cytosol] + 3 H+ [cytosol] + Ubiquinone-8 [cytosol] → CO2 [cytosol] + Ubiquinol-8 [cytosol] + 2 H+ [extracellular space]. Formate dehydrogenase (quinone-8: 2 protons) (EC 1.2.2.1), encoded by RUA4292_RS11460 [WP_058277695_1].
- Glycerol 3-phosphate + Ubiquinone-8 → Dihydroxyacetone phosphate + Ubiquinol-8 in the cytosol. Glycerol-3-phosphate dehydrogenase (ubiquinone-8), encoded by glpD [WP_058278171_1].
- Ubiquinone-8 [cytosol] + D-Glucose [periplasm] + H2O [periplasm] → Ubiquinol-8 [cytosol] + D-Gluconate [periplasm] + H+ [periplasm]. Glucose dehydrogenase (ubiquinone-8 as acceptor) (periplasm), encoded by RUA4292_RS13080 [WP_058277948_1].
- L-Lactate + Ubiquinone-8 → Pyruvate + Ubiquinol-8 in the cytosol. L-Lactate dehydrogenase (ubiquinone) (EC 1.1.2.3), encoded by RUA4292_RS21680 [WP_058279480_1] or RUA4292_RS22090 [WP_058279565_1].
- L-Lactate + Menaquinone 8 → Menaquinol 8 + Pyruvate in the cytosol. L-Lactate dehydrogenase (menaquinone) (EC 1.1.2.3), encoded by RUA4292_RS21680 [WP_058279480_1] or RUA4292_RS22090 [WP_058279565_1].
- H+ + Menaquinone 8 + NADH → Menaquinol 8 + NAD+ in the cytosol. NADH dehydrogenase (menaquinone-8 & 0 protons), encoded by RUA4292_RS14825 [WP_058275691_1].
- H+ + NADH + Ubiquinone-8 → NAD+ + Ubiquinol-8 in the cytosol. NADH dehydrogenase (ubiquinone-8 ), encoded by RUA4292_RS14825 [WP_058275691_1].
- H+ + NADPH + Ubiquinone-8 → NADP+ + Ubiquinol-8 in the cytosol. NADPH Quinone Reductase (Ubiquinone-8), encoded by RUA4292_RS18050 [WP_058278849_1].
- NAD+ + NADPH → NADH + NADP+ in the cytosol. NAD transhydrogenase (EC 1.6.1.3), encoded by sthA [WP_058277160_1] or (RUA4292_RS22370 [WP_058279603_1] and RUA4292_RS22375 [WP_058279604_1]).
- H+ + NADPH + Ubiquinone → NADP+ + Ubiquinol in the cytosol. QRr, encoded by RUA4292_RS18060 [WP_058278850_1].
- NADH [cytosol] + NADP+ [cytosol] + 2 H+ [extracellular space] → 2 H+ [cytosol] + NAD+ [cytosol] + NADPH [cytosol]. NAD(P) transhydrogenase (EC 1.6.1.1), encoded by RUA4292_RS22370 [WP_058279603_1] and RUA4292_RS22375 [WP_058279604_1].
- NADH [cytosol] + NADP+ [cytosol] + 2 H+ [periplasm] → 2 H+ [cytosol] + NAD+ [cytosol] + NADPH [cytosol]. NAD(P) transhydrogenase (periplasm) (EC 1.6.1.1), encoded by RUA4292_RS22370 [WP_058279603_1] and RUA4292_RS22375 [WP_058279604_1].
- H+ + NADPH + Oxidized thioredoxin → NADP+ + Reduced thioredoxin in the cytosol. Thioredoxin reductase (NADPH) (EC 1.8.1.9), encoded by RUA4292_RS17790 [WP_058273552_1] or trxB [WP_058275977_1] or trxA [WP_058279751_1] or (trxA [WP_058275159_1] and trxB [WP_058275977_1]) or (trxB [WP_058275977_1] and trxA [WP_058279751_1]).
- 2 H+ [cytosol] + 2 Ferricytochrome c [cytosol] + Ubiquinol [cytosol] → 2 H+ [extracellular space] + 2 Ferrocytochrome c C42H53FeN8O6S2 [cytosol] + Ubiquinone [cytosol]. CYO1a, no gene assigned.
- 0.5 O2 + 2 Ferrocytochrome c C42H53FeN8O6S2 → H2O + 2 Ferricytochrome c in the cytosol. CYO1b, encoded by RUA4292_RS06980 [WP_058272267_1] and RUA4292_RS06975 [WP_058276943_1] and coxB [WP_058277110_1] and ctaD [WP_058277640_1].
- 2-Demethylmenaquinone 8 + H+ + NADH → 2-Demethylmenaquinol 8 + NAD+ in the cytosol. NADH dehydrogenase (demethylmenaquinone-8 & 0 protons), encoded by RUA4292_RS14825 [WP_058275691_1].
- 2-Demethylmenaquinol 8 [cytosol] + 2 H+ [periplasm] + Thiosulfate [periplasm] → 2-Demethylmenaquinone 8 [cytosol] + 2 H+ [cytosol] + Hydrogen sulfide [periplasm] + Sulfite [periplasm]. Thiosulfate Dehydrogenase Demethylmenaquinol 8  periplasm, no gene assigned.

Genes: RUA4292_RS06980, RUA4292_RS06975, coxB, ctaD, cydB, RUA4292_RS02225, RUA4292_RS08435, RUA4292_RS08440, WP_058277248.1, WP_082637049.1, RUA4292_RS11460, glpD, RUA4292_RS13080, RUA4292_RS21680, RUA4292_RS22090, RUA4292_RS14825, RUA4292_RS18050, sthA, RUA4292_RS22370, RUA4292_RS22375, RUA4292_RS18060, RUA4292_RS17790, trxB, trxA